L-alanine degradation via transaminase pathway in Neophocaena asiaeorientalis asiaeorientalis

Class: Amino-acid degradation. Proteins placed by automatic annotation (unreviewed entries).

Sub-pathway: pyruvate from L-alanine
Step 1 of 1: alanine transaminase (EC 2.6.1.2). Genes: GPT (A0A341B250), GPT2 (A0A341C027)
  L-alanine + 2-oxoglutarate = pyruvate + L-glutamate [RHEA:19453]
